# Mismatch repair - Lancefieldella parvula
KEGG pathway apv03430
Organism: Lancefieldella parvula (Prokaryotes > Bacteria > Actinomycetota > Lancefieldella)
Genes are placed on KEGG's reference pathway by orthology. The organism may not use every step.
Class: Genetic Information Processing > Replication and repair

[Genes]
- Apar_0360: Superfamily I DNA and RNA helicase-like protein [K03657; EC 5.6.2.4]
- Apar_0382: UvrD/REP helicase [K03657; EC 5.6.2.4]
- Apar_0641: exodeoxyribonuclease VII, large subunit [K03601; EC 3.1.11.6]
- Apar_0642: exodeoxyribonuclease VII, small subunit [K03602; EC 3.1.11.6]
- Apar_0471: hypothetical protein [K03602; EC 3.1.11.6]
- Apar_0519: single-stranded-DNA-specific exonuclease RecJ [K07462; EC 3.1.-.-]
- Apar_0020: single-strand binding protein [K03111]
- Apar_0570: single-strand binding protein [K03111]
- Apar_0898: DNA polymerase III, alpha subunit [K02337; EC 2.7.7.7]
- Apar_0003: DNA polymerase III, beta subunit [K02338; EC 2.7.7.7]
- Apar_0115: DNA polymerase III, subunits gamma and tau [K02343; EC 2.7.7.7]
- Apar_0803: DNA polymerase III, delta subunit [K02340; EC 2.7.7.7]
- Apar_1091: DNA-directed DNA polymerase [K02341; EC 2.7.7.7]
- Apar_0549: DNA polymerase III, epsilon subunit [K02342; EC 2.7.7.7]
- Apar_1111: DNA ligase, NAD-dependent [K01972; EC 6.5.1.2]
